Organism: Chenopodium quinoa
Source: MapMan bin assignment (PLAZA 5.0)

Genes assigned to this bin (12):
- AUR62000848
- AUR62005127
- AUR62005184
- AUR62015639
- AUR62031662
- AUR62039769
- LOC110693135 (autophagy-related protein 18f-like)
- LOC110717883 (autophagy-related protein 18d-like)
- LOC110721910 (autophagy-related protein 18b-like)
- LOC110727842 (autophagy-related protein 18a-like)
- LOC110736873 (autophagy-related protein 18a-like)
- LOC110739283 (autophagy-related protein 18a-like)

MapMan bin: Protein homeostasis > autophagy > phagophore expansion > membrane shuttling > ATG9-2-18 membrane-recruiting complex > component ATG18
Identifier: 19.3.3.5.1.3
Parent bin: Protein homeostasis > autophagy > phagophore expansion > membrane shuttling > ATG9-2-18 membrane-recruiting complex
